Pyruvate oxidation in Pukyongiella litopenaei SH-1

Genome GCF_003008555.2 (Alphaproteobacteria); 6 of 10 orthologous groups present.

- AcoB, Pyruvate/2-oxoglutarate/acetoin dehydrogenase complex, dehydrogenase (E1) component, beta subunit (COG0022; EC 1.2.4.1): C6Y53_RS06800 (WP_106471753.1, 730 aa), C6Y53_RS14020 (WP_106472989.1, 453 aa)
- AceF, Pyruvate/2-oxoglutarate dehydrogenase complex, dihydrolipoamide acyltransferase (E2) component (COG0508; EC 2.3.1.12): C6Y53_RS06690 (WP_106471733.1, 501 aa), C6Y53_RS14030 (WP_106472991.1, 444 aa), C6Y53_RS14085 (WP_106473003.1, 422 aa), C6Y53_RS14090 (WP_106473004.1, 581 aa)
- PorG, Pyruvate:ferredoxin oxidoreductase or related 2-oxoacid:ferredoxin oxidoreductase, gamma subunit (COG1014; EC 1.2.7.1): C6Y53_RS12760 (WP_106472763.1, 1151 aa), C6Y53_RS15925 (WP_106473337.1, 1140 aa), C6Y53_RS17340 (WP_106473582.1, 1146 aa), C6Y53_RS19640 (WP_149615660.1, 520 aa)
- AcoA, TPP-dependent pyruvate or acetoin dehydrogenase subunit alpha (COG1071; EC 1.2.4.1): C6Y53_RS06800 (WP_106471753.1, 730 aa), C6Y53_RS14015 (WP_106472988.1, 329 aa)
- PorD, Pyruvate:ferredoxin oxidoreductase or related 2-oxoacid:ferredoxin oxidoreductase, delta subunit (COG1144; EC 1.2.7.1): C6Y53_RS00845 (WP_106470711.1, 655 aa)
- AceE, Pyruvate dehydrogenase complex, dehydrogenase (E1) component (COG2609; EC 1.2.4.1): C6Y53_RS14080 (WP_106473002.1, 886 aa)
Not found in this genome: PorA (COG0674), PorB (COG1013), PflD (COG1882), PDC1 (COG3961)
